Organism: Ruegeria profundi. Proteins placed by automatic annotation (unreviewed entries).

Sub-pathway: L-ornithine and urea from L-arginine
Step 1 of 1: arginase (EC 3.5.3.1). Genes: AVO44_07550 (A0A0X3TWE2)
  L-arginine + H2O = urea + L-ornithine [RHEA:20569]

Pathway: urea cycle (nitrogen metabolism) in Ruegeria profundi.
